AGORA2 Paeniclostridium sordellii R32977: Reactions with no subsystem
Organism: Paeniclostridium sordellii R32977
1 reaction.

- 0.0030965 10-Formyltetrahydrofolate + 0.0030965 2-Demethylmenaquinone 8 + 0.0030965 5-Methyltetrahydrofolate + 0.0030965 acyl carrier protein + 0.025011 Peptidoglycan polymer (n subunits) + 0.0030965 Adenosylcobalamin + 0.42793 L-alanine + 0.0030965 S-Adenosyl-L-methionine + 0.2467 L-arginine + 0.20083 L-asparagine + 0.20083 L-aspartate + 40.1102 ATP + 0.0030965 calcium(2+) + 0.0030965 Chloride + 0.010648 cardiolipin (tetraoctadecanoyl, n-C18:0) + 0.010648 cardiolipin (14-methyl-hexadecanoyl, anteiso-C17) + 0.010648 cardiolipin (15-methyl-hexadecanoyl, iso-C17) + 0.0030965 Coenzyme A + 0.0030965 Co2+ + 0.084104 CTP + 0.0030965 Cu2+ + 0.076147 L-cysteine + 0.023281 dATP + 0.0087676 dCTP + 0.0087676 dGTP + DNA replication + 0.023281 dTTP + 0.0030965 Flavin adenine dinucleotide oxidized + 0.0030965 Fe2+ + 0.0030965 Fe3+ + 0.21909 L-glutamine + 0.21909 L-glutamate + 0.50987 Glycine + 0.001806 glycerol teichoic acid (n=45), linked, unsubstituted + 0.001806 glycerol teichoic acid (n=45), linked, D-ala substituted + 0.001806 glycerol teichoic acid (n=45), linked, glucose substituted + 0.0030965 Reduced glutathione + 0.13541 GTP + 35.5403 Water + 0.079264 L-histidine + 0.2418 L-isoleucine + 0.0030965 potassium + 0.37539 L-leucine + 0.28544 L-lysine + 0.1278 L-methionine + 0.0030965 magnesium + 0.0030965 Mn2+ + 0.0030965 Menaquinone 8 + 0.0030965 Nicotinamide adenine dinucleotide + 0.0030965 Nicotinamide adenine dinucleotide phosphate + 0.010648 phosphatidylethanolamine (dioctadecanoyl, n-C18:0) + 0.010648 Phosphatidylethanolamine (14-methyl-hexadecanoyl, anteiso-C17) + 0.010648 Phosphatidylethanolamine (15-methyl-hexadecanoyl, iso-C17) + 0.010648 Phosphatidylglycerol (dioctadecanoyl, n-C18:0) + 0.010648 Phosphatidylglycerol (14-methyl-hexadecanoyl, anteiso-C17) + 0.010648 Phosphatidylglycerol (15-methyl-hexadecanoyl, iso-C17) + 0.15452 L-phenylalanine + 0.0030965 Protoheme + 0.18435 L-proline + Protein biosynthesis + 0.0030965 Putrescine + 0.0030965 Pyridoxal 5-phosphate + 0.0030965 Ubiquinone-8 + 0.0030965 Riboflavin + RNA transcription + 0.17946 L-serine + 0.0030965 Siroheme + 0.0030965 sulfate + 0.0030965 Spermidine + 0.001885 minor teichoic acid (acetylgalactosamine glucose phosphate, n=30) + 0.0030965 5,6,7,8-Tetrahydrofolate + 0.0030965 Thiamine diphosphate + 0.21107 L-threonine + 0.047202 L-tryptophan + 0.12068 L-tyrosine + 0.025011 Undecaprenyl diphosphate + 0.090832 UTP + 0.35223 L-valine + 0.0030965 Zinc → 0.025011 Peptidoglycan polymer (n-1 subunits) + 40 ADP + 0.0030965 apoprotein + Produced biomass + 0.0030965 Cobinamide + 0.0030965 5,6-Dimethylbenzimidazole + 40 proton + 39.9969 hydrogenphosphate + 0.48462 Diphosphate in the cytoplasm. bio1, no gene assigned.